A KEGG organism pathway
Organism: Porphyrobacter sp. LM 6 (Prokaryotes > Bacteria > Alphaproteobacteria > Porphyrobacter)
Projected from a reference pathway through KEGG orthologs, so not all of it need apply to this organism.

Reaction sequence 1 (genes listed for only part of it)
1) Acetyl-CoA <=> Acetoacetyl-CoA. 2 Acetyl-CoA <=> CoA + Acetoacetyl-CoA (R00238, EC 2.3.1.9). Catalysed by acetyl-CoA C-acetyltransferase: BG023_112037, BG023_11589, BG023_11766, BG023_11767.
2) Acetoacetyl-CoA + Acetyl-CoA => (S)-3-Hydroxy-3-methylglutaryl-CoA. Reaction R01978. No gene is listed for this step.
3) (S)-3-Hydroxy-3-methylglutaryl-CoA => Acetoacetate + Acetyl-CoA. (S)-3-Hydroxy-3-methylglutaryl-CoA <=> Acetyl-CoA + Acetoacetate (R01360, EC 4.1.3.4). Catalysed by hydroxymethylglutaryl-CoA lyase: BG023_112526.
4) Acetoacetate <=> (R)-3-Hydroxybutanoate. (R)-3-Hydroxybutanoate + NAD+ <=> Acetoacetate + NADH + H+ (R01361, EC 1.1.1.30). Catalysed by 3-hydroxybutyrate dehydrogenase: BG023_112104, BG023_11289.
5) From the product of step 3: Acetoacetate => Acetone. Reaction R01366. No gene is listed for this step.

Further reactions
Succinate semialdehyde => Succinate. Succinate semialdehyde + NAD+ + H2O <=> Succinate + NADH + H+ (R00713, EC 1.2.1.16). Catalysed by succinate-semialdehyde dehydrogenase / glutarate-semialdehyde dehydrogenase: BG023_111138, BG023_112497.
Succinate semialdehyde => Succinate. Succinate semialdehyde + NADP+ + H2O <=> Succinate + NADPH + H+ (R00714, EC 1.2.1.16, 1.2.1.79). Catalysed by succinate-semialdehyde dehydrogenase / glutarate-semialdehyde dehydrogenase: BG023_111138, BG023_112497.
Acetoacetate <=> Acetoacetyl-CoA. Succinyl-CoA + Acetoacetate <=> Succinate + Acetoacetyl-CoA (R00410, EC 2.8.3.5). Catalysed by 3-oxoacid CoA-transferase subunit A: BG023_11129; 3-oxoacid CoA-transferase subunit B: BG023_11131.
Succinate <=> Fumarate. Quinone + Succinate <=> Hydroquinone + Fumarate (R02164, EC 1.3.5.1). Catalysed by succinate dehydrogenase flavoprotein subunit: BG023_112114; succinate dehydrogenase iron-sulfur subunit: BG023_112051; succinate dehydrogenase cytochrome b subunit: BG023_112116; succinate dehydrogenase membrane anchor subunit: BG023_112115.
Pyruvate => (S)-2-Acetolactate. (S)-2-Acetolactate + CO2 <=> 2 Pyruvate (R00226, EC 2.2.1.6). Catalysed by acetolactate synthase I/II/III large subunit: BG023_111613, BG023_111825; acetolactate synthase I/III small subunit: BG023_111824.
Crotonoyl-CoA <=> (S)-3-Hydroxybutanoyl-CoA. (S)-3-Hydroxybutanoyl-CoA <=> Crotonoyl-CoA + H2O (R03026, EC 4.2.1.17). Catalysed by enoyl-CoA hydratase: BG023_1174.
(S)-3-Hydroxybutanoyl-CoA <=> Acetoacetyl-CoA. (S)-3-Hydroxybutanoyl-CoA + NADP+ <=> Acetoacetyl-CoA + NADPH + H+ (R01976, EC 1.1.1.157). Catalysed by 3-hydroxybutyryl-CoA dehydrogenase: BG023_11150.
(R)-3-Hydroxybutanoyl-CoA <=> Acetoacetyl-CoA. (R)-3-Hydroxybutanoyl-CoA + NADP+ <=> Acetoacetyl-CoA + NADPH + H+ (R01977, EC 1.1.1.36). Catalysed by acetoacetyl-CoA reductase: BG023_11555.
(R)-3-Hydroxybutanoyl-CoA <=> Poly-beta-hydroxybutyrate. n (R)-3-Hydroxybutanoyl-CoA <=> Poly-beta-hydroxybutyrate + n CoA (R04254, EC 2.3.1.304). Catalysed by poly[(R)-3-hydroxyalkanoate] polymerase subunit PhaC: BG023_112133, BG023_11841.
Poly-beta-hydroxybutyrate <=> (R)-3-((R)-3-Hydroxybutanoyloxy)butanoate. Poly-beta-hydroxybutyrate + H2O <=> Poly[(R)-3-hydroxybutanoate]x + (R)-3-((R)-3-Hydroxybutanoyloxy)butanoate (R05118, EC 3.1.1.75). Catalysed by poly(3-hydroxybutyrate) depolymerase: BG023_11581.

Compounds on the reference map, across all species
Pyruvate; Acetyl-CoA; L-Glutamate; 2-Oxoglutarate; Succinate; Succinyl-CoA; Fumarate; Methanol; Butanoyl-CoA; Acetoacetate; Acetone; Succinate semialdehyde; Butanoic acid; Acetoacetyl-CoA; 4-Aminobutanoate; (S)-3-Hydroxy-3-methylglutaryl-CoA; (R)-Malate; Diacetyl; (R)-Acetoin; Crotonoyl-CoA; 4-Hydroxybutanoic acid; (R)-3-Hydroxybutanoate; (S)-3-Hydroxybutanoyl-CoA; Maleic acid; Butanal; (S)-Acetoin; Propan-2-ol; Vinylacetyl-CoA; Glutaconyl-1-CoA; Butanoylphosphate; 2-Hydroxyglutarate; (R,R)-Butane-2,3-diol; (S,S)-Butane-2,3-diol; 2-Hydroxyglutaryl-CoA; (R)-3-Hydroxybutanoyl-CoA; (R)-3-((R)-3-Hydroxybutanoyloxy)butanoate; (S)-2-Acetolactate; 1-Butanol; Poly-beta-hydroxybutyrate; 3-Butynoate; 3-Butyn-1-al; 3-Butyn-1-ol; 4-Hydroxybutyryl-CoA; Methyl acetate; meso-2,3-Butanediol; Propane; Butane

This pathway is Butanoate metabolism - Porphyrobacter sp. LM 6.
KEGG pathway porl00650
Class: Metabolism > Carbohydrate metabolism

Related pathways
Glycolysis / Gluconeogenesis; Citrate cycle (TCA cycle); Alanine, aspartate and glutamate metabolism; Arginine and proline metabolism; Pyruvate metabolism; Vitamin B6 metabolism
